Phenylalanine, tyrosine and tryptophan biosynthesis - Pseudomonas koreensis
KEGG pathway pkr00400
Organism: Pseudomonas koreensis (Prokaryotes > Bacteria > other Gammaproteobacteria > Pseudomonas)
The steps and any description are KEGG's general ones. This genome's genes are matched to them by orthology.
Class: Metabolism > Amino acid metabolism

Shikimate pathway, phosphoenolpyruvate + erythrose-4P => chorismate (module M00022, complete in this genome):
1) Phosphoenolpyruvate + D-Erythrose 4-phosphate => 2-Dehydro-3-deoxy-D-arabino-heptonate 7-phosphate. Phosphoenolpyruvate + D-Erythrose 4-phosphate + H2O <=> 2-Dehydro-3-deoxy-D-arabino-heptonate 7-phosphate + Orthophosphate (R01826, EC 2.5.1.54). Catalysed by 3-deoxy-7-phosphoheptulonate synthase: AYO71_15075, AYO71_21765, AYO71_21860.
2) 2-Dehydro-3-deoxy-D-arabino-heptonate 7-phosphate => 3-Dehydroquinate. 2-Dehydro-3-deoxy-D-arabino-heptonate 7-phosphate <=> 3-Dehydroquinate + Orthophosphate (R03083, EC 4.2.3.4). Catalysed by 3-dehydroquinate synthase: AYO71_04810.
3) 3-Dehydroquinate <=> 3-Dehydroshikimate. 3-Dehydroquinate <=> 3-Dehydroshikimate + H2O (R03084, EC 4.2.1.10). Catalysed by 3-dehydroquinate dehydratase II: AYO71_05880, AYO71_26420.
4) 3-Dehydroshikimate <=> Shikimate. Shikimate + NADP+ <=> 3-Dehydroshikimate + NADPH + H+ (R02413, EC 1.1.1.25). Catalysed by shikimate dehydrogenase: aroE (AYO71_03070).
5) Shikimate => Shikimate 3-phosphate. ATP + Shikimate <=> ADP + Shikimate 3-phosphate (R02412, EC 2.7.1.71). Catalysed by shikimate kinase: AYO71_04805.
6) Shikimate 3-phosphate <=> 5-O-(1-Carboxyvinyl)-3-phosphoshikimate. Phosphoenolpyruvate + Shikimate 3-phosphate <=> Orthophosphate + 5-O-(1-Carboxyvinyl)-3-phosphoshikimate (R03460, EC 2.5.1.19). Catalysed by cyclohexadieny/prephenate dehydrogenase / 3-phosphoshikimate 1-carboxyvinyltransferase: AYO71_22380.
7) 5-O-(1-Carboxyvinyl)-3-phosphoshikimate => Chorismate. 5-O-(1-Carboxyvinyl)-3-phosphoshikimate <=> Chorismate + Orthophosphate (R01714, EC 4.2.3.5). Catalysed by chorismate synthase: AYO71_11530.

Tryptophan biosynthesis, chorismate => tryptophan (module M00023, complete in this genome):
1) Chorismate => Anthranilate. Chorismate + Ammonia <=> Anthranilate + Pyruvate + H2O (R00985, EC 4.1.3.27). Catalysed by anthranilate synthase component I: AYO71_27485; anthranilate synthase component II: AYO71_27475, AYO71_20850. Alternatively: Chorismate + L-Glutamine <=> Anthranilate + Pyruvate + L-Glutamate (R00986, EC 4.1.3.27). Catalysed by anthranilate synthase component I: AYO71_27485; anthranilate synthase component II: AYO71_27475, AYO71_20850.
2) Anthranilate <=> N-(5-Phospho-D-ribosyl)anthranilate. N-(5-Phospho-D-ribosyl)anthranilate + Diphosphate <=> Anthranilate + 5-Phospho-alpha-D-ribose 1-diphosphate (R01073, EC 2.4.2.18). Catalysed by anthranilate phosphoribosyltransferase: trpD (AYO71_27470).
3) N-(5-Phospho-D-ribosyl)anthranilate <=> 1-(2-Carboxyphenylamino)-1-deoxy-D-ribulose 5-phosphate (R03509, EC 5.3.1.24). Catalysed by phosphoribosylanthranilate isomerase: AYO71_12445.
4) 1-(2-Carboxyphenylamino)-1-deoxy-D-ribulose 5-phosphate <=> Indoleglycerol phosphate. 1-(2-Carboxyphenylamino)-1-deoxy-D-ribulose 5-phosphate <=> Indoleglycerol phosphate + CO2 + H2O (R03508, EC 4.1.1.48). Catalysed by indole-3-glycerol phosphate synthase: trpC (AYO71_27465).
5) Indoleglycerol phosphate <=> L-Tryptophan. L-Serine + Indoleglycerol phosphate <=> L-Tryptophan + D-Glyceraldehyde 3-phosphate + H2O (R02722, EC 4.2.1.20). Catalysed by tryptophan synthase alpha chain: trpA (AYO71_03450); tryptophan synthase beta chain: AYO71_03445.

Phenylalanine biosynthesis, chorismate => phenylpyruvate => phenylalanine (module M00024, complete in this genome):
1) Chorismate <=> Prephenate (R01715, EC 5.4.99.5). Catalysed by chorismate mutase: AYO71_19400; chorismate mutase / prephenate dehydratase: AYO71_22390.
2) Prephenate => Phenylpyruvate. Prephenate <=> Phenylpyruvate + H2O + CO2 (R01373, EC 4.2.1.51, 4.2.1.91). Catalysed by cyclohexadienyl dehydratase: AYO71_20925; chorismate mutase / prephenate dehydratase: AYO71_22390.
3) Phenylpyruvate <=> L-Phenylalanine. L-Phenylalanine + 2-Oxoglutarate <=> Phenylpyruvate + L-Glutamate (R00694, EC 2.6.1.1, 2.6.1.57, 2.6.1.9). Catalysed by aspartate aminotransferase: AYO71_10385; histidinol-phosphate aminotransferase: AYO71_07150, AYO71_22385; aromatic-amino-acid transaminase: AYO71_12320.

Tyrosine biosynthesis, chorismate => arogenate => tyrosine (module M00040, complete in this genome):
1) Chorismate <=> Prephenate. Reaction R01715 (AYO71_19400, AYO71_22390), as in step 1 of module M00024.
2) Prephenate => L-Arogenate. Oxaloacetate + L-Arogenate <=> L-Aspartate + Prephenate (R01731, EC 2.6.1.57). Catalysed by aromatic-amino-acid transaminase: AYO71_12320.
3) L-Arogenate => L-Tyrosine. L-Arogenate + NAD+ <=> L-Tyrosine + CO2 + NADH + H+ (R00732, EC 1.3.1.43). Catalysed by cyclohexadieny/prephenate dehydrogenase / 3-phosphoshikimate 1-carboxyvinyltransferase: AYO71_22380.

Tyrosine biosynthesis, chorismate => HPP => tyrosine (module M00025, partly present):
1) Chorismate <=> Prephenate. Reaction R01715 (AYO71_19400, AYO71_22390), as in step 1 of module M00024.
2) Prephenate <=> 3-(4-Hydroxyphenyl)pyruvate. Prephenate + NAD+ <=> 3-(4-Hydroxyphenyl)pyruvate + CO2 + NADH + H+ (R01728, EC 1.3.1.12). Catalysed by cyclohexadieny/prephenate dehydrogenase / 3-phosphoshikimate 1-carboxyvinyltransferase: AYO71_22380.
3) 3-(4-Hydroxyphenyl)pyruvate <=> L-Tyrosine. L-Tyrosine + 2-Oxoglutarate <=> 3-(4-Hydroxyphenyl)pyruvate + L-Glutamate (R00734, EC 2.6.1.1, 2.6.1.57, 2.6.1.9). Catalysed by aspartate aminotransferase: AYO71_10385; histidinol-phosphate aminotransferase: AYO71_07150, AYO71_22385; aromatic-amino-acid transaminase: AYO71_12320.

Further reactions:
* L-Arogenate => L-Phenylalanine. L-Arogenate <=> L-Phenylalanine + H2O + CO2 (R00691, EC 4.2.1.51, 4.2.1.91). Catalysed by cyclohexadienyl dehydratase: AYO71_20925; chorismate mutase / prephenate dehydratase: AYO71_22390.
* 3-Dehydroshikimate => 3,4-Dihydroxybenzoate. 3-Dehydroshikimate <=> 3,4-Dihydroxybenzoate + H2O (R01627, EC 4.2.1.118). Catalysed by 3-dehydroshikimate dehydratase: AYO71_26435.
* Shikimate <=> 3-Dehydroshikimate. Shikimate + PQQ <=> 3-Dehydroshikimate + PQQH2 (R02415, EC 1.1.5.8). Catalysed by quinate dehydrogenase (quinone): AYO71_17085.
* Shikimate <=> 3-Dehydroshikimate. Shikimate + NAD+ <=> 3-Dehydroshikimate + NADH + H+ (R06847, EC 1.1.1.24). Catalysed by quinate/shikimate dehydrogenase (NAD+): AYO71_26425.
* Indoleglycerol phosphate <=> Indole. Indoleglycerol phosphate <=> Indole + D-Glyceraldehyde 3-phosphate (R02340, EC 4.2.1.20). Catalysed by tryptophan synthase alpha chain: trpA; tryptophan synthase beta chain: AYO71_03445.
* Indole => L-Tryptophan. L-Serine + Indole <=> L-Tryptophan + H2O (R00674, EC 4.2.1.20). Catalysed by tryptophan synthase alpha chain: trpA; tryptophan synthase beta chain: AYO71_03445.
* L-Phenylalanine => L-Tyrosine. Tetrahydrobiopterin + L-Phenylalanine + Oxygen <=> Dihydrobiopterin + L-Tyrosine + H2O (R01795, EC 1.14.16.1). Catalysed by phenylalanine-4-hydroxylase: phhA (AYO71_10395).
* Quinate <=> 3-Dehydroquinate. Quinate + NAD+ <=> 3-Dehydroquinate + NADH + H+ (R01872, EC 1.1.1.24). Catalysed by quinate/shikimate dehydrogenase (NAD+): AYO71_26425.
* Quinate <=> 3-Dehydroquinate. Quinate + PQQ <=> PQQH2 + 3-Dehydroquinate (R01873, EC 1.1.5.8). Catalysed by quinate dehydrogenase (quinone): AYO71_17085.

Modules complete in this genome:
* Shikimate pathway, phosphoenolpyruvate + erythrose-4P => chorismate (M00022)
* Tryptophan biosynthesis, chorismate => tryptophan (M00023)
* Phenylalanine biosynthesis, chorismate => phenylpyruvate => phenylalanine (M00024)
* Tyrosine biosynthesis, chorismate => arogenate => tyrosine (M00040)
